Organism: Brachyspira suanatina. Proteins placed by automatic annotation (unreviewed entries).

Other members. Genes: UXS1 (BRSU_2537, A0A0G4KAB4)

Pathway: UDP-alpha-D-xylose biosynthesis (nucleotide-sugar biosynthesis) in Brachyspira suanatina.
